Organism: Staphylococcus shinii. Proteins placed by automatic annotation (unreviewed entries).

Other members. Genes: BU112_09330 (A0A418IE99)

Pathway: nitrate reduction (assimilation) (nitrogen metabolism) in Staphylococcus shinii.
